# A6HYJ6
Organism: Rattus norvegicus (translated from human by orthology)
Evidence: text mining, prediction, high-throughput screens or automatic expansion of pathway diagrams; not curated as such by hand
Identifier: A6HYJ6

Text-mined or predicted regulation:
1. A6HC66 induces transcription of A6HYJ6 [ExTRI; PMID 16873253]
2. A6HIF1 induces transcription of A6HYJ6 [ExTRI; PMID 12610155]
3. Hbp1 induces transcription of A6HYJ6 [ExTRI; PMID 18692049]
4. Jun (Transcription factor Jun) induces transcription of A6HYJ6 [ExTRI; PMID 12610155]
5. Sp1 (Transcription factor Sp1) induces transcription of A6HYJ6 [ExTRI; PMID 24314650]
6. Tbx10 induces transcription of A6HYJ6 [ExTRI; PMID 17301127]
7. Zgpat (Zinc finger CCCH-type with G patch domain-containing protein) induces transcription of A6HYJ6 [ExTRI; PMID 12610155]
8. Transcription factors without a cited paper, each regulates transcription of A6HYJ6: A0A8I5ZMQ8, Egr1, Fos [ENCODE-distal, PAZAR, DoRothEA confidence D]; A6JL60, A6KID6, Cebpb, E2f4, E2f6, Gata2, Irf1, Jund, Max, Myc, Nfya, Nfyb, Rad21, Spi1, Taf1, Tal1, Tbp, Usf2, Yy1, Zfp263 [ENCODE-distal]; Hnf4a, Mitf, Tfap2c [PAZAR, DoRothEA confidence D]